# Protein modification > lipidation > glycophosphatidylinositol (GPI) anchor addition

Organism: Ceratophyllum demersum
Source: MapMan bin assignment (PLAZA 5.0)

Protein modification > lipidation > glycophosphatidylinositol (GPI) anchor addition > GPI pre-assembly (12):
CDE05G0081, CDE02G0068, CDE02G1977, CDE04G3020, CDE05G1602, CDE04G3212, CDE02G4581, CDE12G0039, CDE04G2633, CDE02G0643, CDE08G1332, CDE08G0728

Protein modification > lipidation > glycophosphatidylinositol (GPI) anchor addition > GPI transamidase complex (6):
CDE07G1473, CDE11G0531, CDE05G0682, CDE08G1475, CDE05G2460, CDE06G0731

Identifier: 18.3.4
Parent bin: Protein modification > lipidation
Child terms with annotated genes: Protein modification > lipidation > glycophosphatidylinositol (GPI) anchor addition > GPI pre-assembly (12); Protein modification > lipidation > glycophosphatidylinositol (GPI) anchor addition > GPI transamidase complex (6)
